A KEGG organism pathway
Organism: Microcystis protocystis (Prokaryotes > Bacteria > Cyanobacteriota > Microcystis)
Genes are placed on KEGG's reference pathway by orthology. The organism may not use every step.
Only part of this genome's gene assignments is listed here.

Reaction sequence 1:
1. Octanoyl-[acp] => [Lipoyl-carrier protein E2]-N6-octanoyl-L-lysine. Octanoyl-[acp] + Lipoyl-carrier protein E2 <=> [Lipoyl-carrier protein E2]-N6-octanoyl-L-lysine + Acyl-carrier protein (R12427, EC 2.3.1.181). Catalysed by lipoyl(octanoyl) transferase: lipB (ACQY1X_03295).
2. [Lipoyl-carrier protein E2]-N6-octanoyl-L-lysine => Enzyme N6-(dihydrolipoyl)lysine. [Lipoyl-carrier protein E2]-N6-octanoyl-L-lysine + [Fe-S] cluster scaffold protein carrying a [4Fe-4S]2+ cluster + 2 S-Adenosyl-L-methionine + 2 Reduced [2Fe-2S] ferredoxin + 8 H+ <=> Enzyme N6-(dihydrolipoyl)lysine + [Fe-S] cluster scaffold protein + 2 Hydrogen sulfide + 4 Fe2+ + 2 L-Methionine + 2 5'-Deoxyadenosine + 2 Oxidized [2Fe-2S] ferredoxin (R12423, EC 2.8.1.8). Catalysed by lipoyl synthase: lipA (ACQY1X_07890), lipA (ACQY1X_18600).
3. From the substrate of step 1: Octanoyl-[acp] => [Glycine cleavage system H]-N6-octanoyl-L-lysine. Octanoyl-[acp] + Glycine cleavage system H <=> [Glycine cleavage system H]-N6-octanoyl-L-lysine + Acyl-carrier protein (R12428, EC 2.3.1.181). Catalysed by lipoyl(octanoyl) transferase: lipB.
4. [Glycine cleavage system H]-N6-octanoyl-L-lysine => Dihydrolipoylprotein. [Glycine cleavage system H]-N6-octanoyl-L-lysine + [Fe-S] cluster scaffold protein carrying a [4Fe-4S]2+ cluster + 2 S-Adenosyl-L-methionine + 2 Reduced [2Fe-2S] ferredoxin + 8 H+ <=> Dihydrolipoylprotein + [Fe-S] cluster scaffold protein + 2 Hydrogen sulfide + 4 Fe2+ + 2 L-Methionine + 2 5'-Deoxyadenosine + 2 Oxidized [2Fe-2S] ferredoxin (R12424, EC 2.8.1.8). Catalysed by lipoyl synthase: lipA.

Reaction sequence 2 (genes listed for only part of it):
1. Pyruvate + Thiamin diphosphate => 2-(alpha-Hydroxyethyl)thiamine diphosphate. Pyruvate + Thiamin diphosphate <=> 2-(alpha-Hydroxyethyl)thiamine diphosphate + CO2 (R00014, EC 1.2.4.1). Catalysed by pyruvate dehydrogenase E1 component subunit alpha: pdhA (ACQY1X_12340).
2. 2-(alpha-Hydroxyethyl)thiamine diphosphate + Enzyme N6-(lipoyl)lysine <=> [Dihydrolipoyllysine-residue acetyltransferase] S-acetyldihydrolipoyllysine + Thiamin diphosphate (R03270, EC 1.2.4.1). Catalysed by pyruvate dehydrogenase E1 component subunit alpha: pdhA.
3. [Dihydrolipoyllysine-residue acetyltransferase] S-acetyldihydrolipoyllysine => Acetyl-CoA + Enzyme N6-(dihydrolipoyl)lysine. Reaction R02569.
* Alternative to steps 1-3: Pyruvate => Acetyl-CoA. Pyruvate + CoA + NAD+ <=> Acetyl-CoA + CO2 + NADH + H+ (R00209, EC 1.2.1.104). Catalysed by pyruvate dehydrogenase E1 component subunit alpha: pdhA; dihydrolipoyl dehydrogenase: lpdA (ACQY1X_12705). Alternatively: 2 Reduced ferredoxin + Acetyl-CoA + CO2 + 2 H+ <=> 2 Oxidized ferredoxin + Pyruvate + CoA (R01196, EC 1.2.7.1). Catalysed by pyruvate-ferredoxin/flavodoxin oxidoreductase: nifJ (ACQY1X_02890). Alternatively: Pyruvate + CoA + Oxidized flavodoxin <=> Acetyl-CoA + CO2 + Reduced flavodoxin (R10866, EC 1.2.8.1). Catalysed by pyruvate-ferredoxin/flavodoxin oxidoreductase: nifJ.
4. Enzyme N6-(dihydrolipoyl)lysine <=> Enzyme N6-(lipoyl)lysine. Enzyme N6-(dihydrolipoyl)lysine + NAD+ <=> Enzyme N6-(lipoyl)lysine + NADH + H+ (R07618, EC 1.8.1.4). Catalysed by dihydrolipoyl dehydrogenase: lpdA.

Reaction sequence 3 (genes listed for only part of it):
1. Glycine + Lipoylprotein => [Protein]-S8-aminomethyldihydrolipoyllysine + CO2. Reaction R03425.
2. [Protein]-S8-aminomethyldihydrolipoyllysine + Tetrahydrofolate <=> Dihydrolipoylprotein + 5,10-Methylenetetrahydrofolate + Ammonia (R04125, EC 2.1.2.10). Catalysed by glycine cleavage system T protein (aminomethyltransferase): gcvT (ACQY1X_11645).
3. Dihydrolipoylprotein <=> Lipoylprotein. Dihydrolipoylprotein + NAD+ <=> Lipoylprotein + NADH + H+ (R03815, EC 1.8.1.4). Catalysed by dihydrolipoyl dehydrogenase: lpdA.
4. From the substrate of step 2: Glycine + Tetrahydrofolate => Ammonia + 5,10-Methylenetetrahydrofolate. Glycine + Tetrahydrofolate + NAD+ <=> 5,10-Methylenetetrahydrofolate + Ammonia + CO2 + NADH + H+ (R01221, EC 1.4.1.27). Catalysed by dihydrolipoyl dehydrogenase: lpdA; glycine cleavage system T protein (aminomethyltransferase): gcvT; glycine cleavage system H protein: gcvH (ACQY1X_20740).

The pathway described above: Lipoic acid metabolism - Microcystis protocystis
KEGG pathway mprc00785
Class: Metabolism > Metabolism of cofactors and vitamins

Modules complete in this genome:
* Pyruvate oxidation, pyruvate => acetyl-CoA (M00307)
* Lipoic acid biosynthesis, plants and bacteria, octanoyl-ACP => dihydrolipoyl-E2/H (M00881)
